L-tyrosine biosynthesis in Candidatus Planktophila limnetica

Class: Amino-acid biosynthesis. Proteins placed by automatic annotation (unreviewed entries).

Sub-pathway: (4-hydroxyphenyl)pyruvate from prephenate (NAD(+) route)
Step 1 of 1: prephenate dehydrogenase (EC 1.3.1.12). Genes: PHILAsVB114_03590 (A0A249LF56)
  prephenate + NAD(+) = 3-(4-hydroxyphenyl)pyruvate + CO2 + NADH [RHEA:13869]
